MHC class II antigen presentation

Organism: Schizosaccharomyces pombe
Source: Reactome R-SPO-2132295; GO: antigen processing and presentation of exogenous peptide antigen via MHC class II (GO:0019886)

Inferred computationally, by protein orthology, from the curated human pathway; names of forms and residue numbers follow that pathway's proteins.

Part of: Adaptive Immune System

References, PMID: 9316394, 19092054, 8689559, 19703008, 11684289, 15224094, 15531770, 19217269

Steps:

1. MHC class II antigen processing
Inputs: unfolded antigen
Outputs: 3 MHC class II epitopes
Takes place in: lysosomal lumen
Enzyme or catalyst: Cathepsin, cysteine-type endopeptidase activity (EC 3.4.22.-)
Where:
  Cathepsin = any of yps1(65-412), Homologues of CTSE(54-396)
  Homologues of CTSE(54-396) = any of yps1(54-396), sxa1
References, PMID: 10072072, 12742663, 16181339, 1847504, 11813165, 10809954, 9539769, 14734116

Genes (2): sxa1, yps1